L-tryptophan biosynthesis in Anaerobacillus alkaliphilus

Class: Amino-acid biosynthesis. Proteins placed by automatic annotation (unreviewed entries).

Sub-pathway: L-tryptophan from chorismate
Step 1 of 5: anthranilate synthase (EC 4.1.3.27). Genes: trpE (DS745_00745, A0A4Q0VZC3)
  chorismate + L-glutamine = anthranilate + pyruvate + L-glutamate + H(+) [RHEA:21732]
Step 2 of 5: anthranilate phosphoribosyltransferase (EC 2.4.2.18). Genes: trpD (DS745_00750, A0A4Q0VX57)
  N-(5-phospho-beta-D-ribosyl)anthranilate + diphosphate = 5-phospho-alpha-D-ribose 1-diphosphate + anthranilate [RHEA:11768]
Step 3 of 5: phosphoribosylanthranilate isomerase (EC 5.3.1.24). Genes: trpF (DS745_00760, A0A4Q0VWE1)
  N-(5-phospho-beta-D-ribosyl)anthranilate = 1-(2-carboxyphenylamino)-1-deoxy-D-ribulose 5-phosphate [RHEA:21540]
Step 4 of 5: indole-3-glycerol-phosphate synthase (EC 4.1.1.48). Genes: trpC (DS745_00755, A0A4Q0VW75)
  1-(2-carboxyphenylamino)-1-deoxy-D-ribulose 5-phosphate + H(+) = (1S,2R)-1-C-(indol-3-yl)glycerol 3-phosphate + CO2 + H2O [RHEA:23476]
Step 5 of 5: tryptophan synthase (EC 4.2.1.20). Genes: trpA (DS745_00770, A0A4Q0VXQ5), trpB (DS745_00765, A0A4V1LGU5)
  (1S,2R)-1-C-(indol-3-yl)glycerol 3-phosphate + L-serine = D-glyceraldehyde 3-phosphate + L-tryptophan + H2O [RHEA:10532]
